Folate biosynthesis in Rhodobaca barguzinensis alga05

Genome GCF_001870665.2 (Alphaproteobacteria); 6 of 9 orthologous groups present.

- FolE2, GTP cyclohydrolase II (COG1469; EC 3.5.4.16): BG454_RS08375 (WP_071480388.1, 363 aa)
  GTP + H2O = 7,8-dihydroneopterin 3'-triphosphate + formate + H(+)
- FolB, Dihydroneopterin aldolase (COG1539; EC 4.1.2.25): BG454_RS08425 (WP_071480396.1, 306 aa)
  7,8-dihydroneopterin = 6-hydroxymethyl-7,8-dihydropterin + glycolaldehyde
- FolK, 7,8-dihydro-6-hydroxymethylpterin-pyrophosphokinase (COG0801; EC 2.7.6.3): BG454_RS04120 (WP_084634598.1, 196 aa)
  6-hydroxymethyl-7,8-dihydropterin + ATP = (7,8-dihydropterin-6-yl)methyl diphosphate + AMP + H(+)
- FolP, Dihydropteroate synthase (COG0294; EC 2.5.1.15): BG454_RS08430 (WP_071480397.1, 337 aa)
  (7,8-dihydropterin-6-yl)methyl diphosphate + 4-aminobenzoate = 7,8-dihydropteroate + diphosphate
- FolC, Folylpolyglutamate synthase/Dihydrofolate synthase (COG0285; EC 6.3.2.12;EC 6.3.2.17): BG454_RS17415 (WP_071481810.1, 423 aa)
  7,8-dihydropteroate + L-glutamate + ATP = 7,8-dihydrofolate + ADP + phosphate + H(+); (6S)-5,6,7,8-tetrahydrofolyl-(gamma-L-Glu)(n) + L-glutamate + ATP = (6S)-5,6,7,8-tetrahydrofolyl-(gamma-L-Glu)(n+1) + ADP + phosphate + H(+)
- FolA, Dihydrofolate reductase (COG0262; EC 1.5.1.3): BG454_RS15635 (WP_071481523.1, 160 aa)
  (6S)-5,6,7,8-tetrahydrofolate + NADP(+) = 7,8-dihydrofolate + NADPH + H(+)
Not found in this genome: FolE (COG0302), NIF3 (COG0327), PhoA (COG1785)
